# Phytohormone action > gibberellin > biosynthesis > ent-kaurene synthase

Organism: Digitaria exilis
Source: MapMan bin assignment (PLAZA 5.0)

Genes assigned to this bin (2):
- Dexi7B01G0007970
- Dexi7B01G0019190

Identifier: 11.6.1.2
Parent bin: Phytohormone action > gibberellin > biosynthesis
